# Homologous recombination - Agromyces endophyticus
KEGG pathway aeg03440
Organism: Agromyces endophyticus (Prokaryotes > Bacteria > Actinomycetota > Agromyces)
Genes are placed on KEGG's reference pathway by orthology. The organism may not use every step.
Only part of this genome's gene assignments is listed here.
Class: Genetic Information Processing > Replication and repair

[Genes]
* recA (MUN74_01085): recombination protein RecA [K03553]
